A KEGG organism pathway
Organism: Polynucleobacter paneuropaeus (Prokaryotes > Bacteria > Betaproteobacteria > Polynucleobacter)
The steps and any description are KEGG's general ones. This genome's genes are matched to them by orthology.

Reaction sequence 1 (genes listed for only part of it):
1. Glycine => L-Serine. 5,10-Methylenetetrahydrofolate + Glycine + H2O <=> Tetrahydrofolate + L-Serine (R00945, EC 2.1.2.1). Catalysed by glycine hydroxymethyltransferase: glyA (DPM16_01485).
2. L-Serine => Hydroxypyruvate. L-Serine + Glyoxylate <=> Hydroxypyruvate + Glycine (R00588, EC 2.6.1.45). Catalysed by alanine-glyoxylate transaminase / serine-glyoxylate transaminase / serine-pyruvate transaminase: DPM16_02180.
3. Hydroxypyruvate => D-Glycerate. Reaction R01388. No gene is listed for this step.
4. D-Glycerate => 2-Phospho-D-glycerate. D-Glycerate + ATP <=> 2-Phospho-D-glycerate + ADP (R08572, EC 2.7.1.165). Catalysed by glycerate 2-kinase: DPM16_07240.
5. 2-Phospho-D-glycerate <=> Phosphoenolpyruvate. 2-Phospho-D-glycerate <=> Phosphoenolpyruvate + H2O (R00658, EC 4.2.1.11). Catalysed by enolase 1/2/3: DPM16_04145.
6. Phosphoenolpyruvate => Oxaloacetate. Reaction R00345. No gene is listed for this step.
7. Oxaloacetate => (S)-Malate. (S)-Malate + NAD+ <=> Oxaloacetate + NADH + H+ (R00342, EC 1.1.1.37). Catalysed by malate dehydrogenase: DPM16_03780.
8. (S)-Malate => L-Malyl-CoA. Reaction R01256. No gene is listed for this step.
9. L-Malyl-CoA => Glyoxylate. Reaction R00473. No gene is listed for this step.
10. Glyoxylate => Glycine. Reaction R00588 (DPM16_02180), as in step 2 of reaction sequence 1.

Reaction sequence 2 (genes listed for only part of it):
1. 3-Phospho-D-glycerate => 3-Phosphonooxypyruvate. Reaction R01513. No gene is listed for this step.
2. 3-Phosphonooxypyruvate => O-Phospho-L-serine. O-Phospho-L-serine + 2-Oxoglutarate <=> 3-Phosphonooxypyruvate + L-Glutamate (R04173, EC 2.6.1.52). Catalysed by phosphoserine aminotransferase: DPM16_06120.
3. O-Phospho-L-serine => L-Serine. O-Phospho-L-serine + H2O <=> L-Serine + Orthophosphate (R00582, EC 3.1.3.3). Catalysed by phosphoserine phosphatase: serB (DPM16_04235).

Reaction sequence 3 (genes listed for only part of it):
1. Formaldehyde => Glycerone. Reaction R01440. No gene is listed for this step.
2. Glycerone => Glycerone phosphate. Reaction R01011. No gene is listed for this step.
3. Glycerone phosphate <=> D-Fructose 1,6-bisphosphate. D-Fructose 1,6-bisphosphate <=> Glycerone phosphate + D-Glyceraldehyde 3-phosphate (R01068, EC 4.1.2.13). Catalysed by fructose-bisphosphate aldolase, class II: DPM16_06945.
4. D-Fructose 1,6-bisphosphate => D-Fructose 6-phosphate. D-Fructose 1,6-bisphosphate + H2O <=> D-Fructose 6-phosphate + Orthophosphate (R00762, EC 3.1.3.11). Catalysed by fructose-1,6-bisphosphatase I: DPM16_02485.

Further reactions:
  Acetate <=> Acetyl-CoA. ATP + Acetate + CoA <=> AMP + Diphosphate + Acetyl-CoA (R00235, EC 6.2.1.1). Catalysed by acetyl-CoA synthetase: acs (DPM16_05405).
  (2R)-3-Sulfolactate => 3-Sulfopyruvate. (2R)-3-Sulfolactate + NAD+ <=> 3-Sulfopyruvate + NADH + H+ (R07136, EC 1.1.1.37). Catalysed by malate dehydrogenase: DPM16_03780.
  L-Serine => 5,10-Methylenetetrahydromethanopterin. L-Serine + 5,6,7,8-Tetrahydromethanopterin <=> 5,10-Methylenetetrahydromethanopterin + Glycine + H2O (R09099, EC 2.1.2.1). Catalysed by glycine hydroxymethyltransferase: glyA.
  2-Phospho-D-glycerate <=> 3-Phospho-D-glycerate (R01518, EC 5.4.2.11). Catalysed by 2,3-bisphosphoglycerate-dependent phosphoglycerate mutase: DPM16_07540.
  Formate => CO2. Formate + NAD+ <=> H+ + CO2 + NADH (R00519, EC 1.17.1.9). Catalysed by formate dehydrogenase major subunit: DPM16_05365; formate dehydrogenase beta subunit: DPM16_05370.
  Pyruvate => Phosphoenolpyruvate. ATP + Pyruvate + H2O <=> AMP + Phosphoenolpyruvate + Orthophosphate (R00199, EC 2.7.9.2). Catalysed by pyruvate, water dikinase: DPM16_02990.

Name of this pathway: Methane metabolism - Polynucleobacter paneuropaeus
KEGG pathway poh00680
Class: Metabolism > Energy metabolism

Methane is metabolized principally by methanotrophs and methanogens in the global carbon cycle. Methanotrophs consume methane as the only source of carbon, while methanogens produce methane as a metabolic byproduct. Methylotrophs, which are microorganisms that can obtain energy for growth by oxidizing one-carbon compounds, such as methanol and methane, are situated between methanotrophs and methanogens. Methanogens can obtain energy for growth by converting a limited number of substrates to methane under anaerobic conditions. Three types of methanogenic pathways are known: CO2 to methane, methanol to methane, and acetate to methane. Methanogens use 2-mercaptoethanesulfonate (CoM; coenzyme M) as the terminal methyl carrier in methanogenesis and have four enzymes for CoM biosynthesis. Coenzyme B-Coenzyme M heterodisulfide reductase (Hdr), requiring for the final reaction steps of methanogenic pathway, is divided into two types: cytoplasmic HdrABC in most methanogens and membrane-bound HdrED in Methanosarcina species. In methanotrophs and methyltrophs methane is oxidized to form formaldehyde, which is at the diverging point for further oxidation to CO2 for energy source and assimilation for biosynthesis. There are three pathways that convert formaldehyde to C2 or C3 compounds: serine pathway, ribulose monophosphate pathway, and xylulose monophosphate pathway. The first two pathways are found in prokaryotes and the third is found in yeast. As a special case of methylotrophs, various amines can be used as carbon sources in trimethylamine metabolism.
